Pathway: Glyoxylate and dicarboxylate metabolism - Limosilactobacillus allomucosae
KEGG pathway lalo00630
Organism: Limosilactobacillus allomucosae (Prokaryotes > Bacteria > Bacilli > Limosilactobacillus)
Projected from a reference pathway through KEGG orthologs, so not all of it need apply to this organism.
Only part of this genome's gene assignments is listed here.
Class: Metabolism > Carbohydrate metabolism

Reactions:
* Glycine => Ammonia. Glycine + Tetrahydrofolate + NAD+ <=> 5,10-Methylenetetrahydrofolate + Ammonia + CO2 + NADH + H+ (R01221, EC 1.4.1.27). Catalysed by dihydrolipoyl dehydrogenase: lpdA (ABC765_06070).
* Oxalyl-CoA => Formyl-CoA. Oxalyl-CoA <=> Formyl-CoA + CO2 (R01908, EC 4.1.1.8). Catalysed by oxalyl-CoA decarboxylase: oxc (ABC765_03910).
* Formyl-CoA => Oxalyl-CoA + Formate. Formyl-CoA + Oxalate <=> Formate + Oxalyl-CoA (R07290, EC 2.8.3.16). Catalysed by formyl-CoA transferase: frc (ABC765_03915).
* L-Glutamate => L-Glutamine. ATP + L-Glutamate + Ammonia <=> ADP + Orthophosphate + L-Glutamine (R00253, EC 6.3.1.2). Catalysed by glutamine synthetase: glnA (ABC765_07795).
